# Degradation of flavonoids - Candidatus Protochlamydia naegleriophila
KEGG pathway pnl00946
Organism: Candidatus Protochlamydia naegleriophila (Prokaryotes > Bacteria > Chlamydiota > Protochlamydia)
Genes are placed on KEGG's reference pathway by orthology. The organism may not use every step.
Class: Metabolism > Biosynthesis of other secondary metabolites

Flavonoids are polyphenolic compounds with the C6-C3-C6 skeleton structure. Natural flavonoids, including their O-glycoside and C-glycoside forms, are synthesized as plant secondary metabolites and thus ubiquitously found in foods of plant origin. Because of the potential health benefits of dietary flavonoids, there has been much interest in characterizing the involvement of gut microbiome and identifying key metabolites and their interactions. For example, equol metabolized from soy products is known to have estrogenic activity.

[Reactions]
* Daidzin => Daidzein. Daidzin + H2O <=> Daidzein + beta-D-Glucose (R13051, EC 3.2.1.21). Catalysed by beta-glucosidase: bgl (PNK_1555).
* Genistin => Genistein. Genistin + H2O <=> Genistein + beta-D-Glucose (R13052, EC 3.2.1.21). Catalysed by beta-glucosidase: bgl.
* Isoquercitrin => Quercetin. Isoquercitrin + H2O <=> Quercetin + beta-D-Glucose (R13065, EC 3.2.1.21). Catalysed by beta-glucosidase: bgl.
* Naringenin 7-O-beta-D-glucoside => Naringenin. Naringenin 7-O-beta-D-glucoside + H2O <=> Naringenin + beta-D-Glucose (R13081, EC 3.2.1.21). Catalysed by beta-glucosidase: bgl.

[Compounds on the reference map, across all species]
Oxaloacetate; Quercetin; Naringenin; 4-Hydroxyphenylacetate; Phloretin; Dihydrokaempferol; 3,4-Dihydroxyphenylacetate; Apigenin; Luteolin; Taxifolin; Phloretate; Phloroglucinol; Isoquercitrin; Rutin; Eriodictyol; Kaempferol; Genistein; Naringenin 7-O-beta-D-glucoside; Genistin; Naringin; Daidzein; Daidzin; 3,4-Dihydroxyphenylpropanoate; Puerarin; 4-Hydroxycinnamoylmethane; Equol; Dihydrogenistein; Alphitonin; Maesopsin; (R)-Dihydrodaidzein; (S)-Dihydrodaidzein; (3S,4R)-Tetrahydrodaidzein; O-Desmethylangolensin; 6'-Hydroxy-O-desmethylangolensin; 3-Hydroxyphloretin; 5,7,8-Trihydroxy-2-(4-hydroxyphenyl)-2,3-dihydro-4H-chromen-4-one; (2E,4E)-2,4-Dihydroxy-4-[6-(4-hydroxyphenyl)-2,4-dioxodihydro-2H-pyran-3(4H)-ylidene]but-2-enoate; 5-(4-Hydroxyphenyl)-3-oxovalero-delta-lactone; 5-Hydroxy-5-(4-hydroxyphenyl)-3-oxopentanoate; 4-Hydroxy-4-(4-hydroxyphenyl)-butan-2-one

[Related pathways]
* Citrate cycle (TCA cycle)
